# Cell wall organisation > lignin > monolignol glycosylation and deglycosylation > coniferin beta-glucosidase

Organism: Chenopodium quinoa
Source: MapMan bin assignment (MapMan store resource 546)

Genes assigned to this bin (2):
- aur62021986-ra
- aur62012668-ra

Identifier: 21.6.3.2
Parent bin: Cell wall organisation > lignin > monolignol glycosylation and deglycosylation
